A KEGG organism pathway
Organism: Nocardioides coralli (Prokaryotes > Bacteria > Actinomycetota > Nocardioides)
Genes are placed on KEGG's reference pathway by orthology. The organism may not use every step.

[Interactions and regulation (reference wiring, genes placed by orthology)]
* K6T13_03020 [iscS]/K6T13_11105 [iscS]/K6T13_12290 [iscS] activates K6T13_10085 [TST]/K6T13_15265 [TST].
* K6T13_03020 [iscS]/K6T13_11105 [iscS]/K6T13_12290 [iscS] activates K6T13_11110 [tusA].
* K6T13_12980 [moaD]/K6T13_14765 [moaD]/K6T13_15325 [moaD] binds moeZ.
* K6T13_12980 [moaD]/K6T13_14765 [moaD]/K6T13_15325 [moaD] activates K6T13_05335 [MOCS2B].
* K6T13_03020 [iscS]/K6T13_11105 [iscS]/K6T13_12290 [iscS] activates moeZ.

[Genes]
* K6T13_03020: cysteine desulfurase [K04487; EC 2.8.1.7]
* K6T13_11105: aminotransferase class V-fold PLP-dependent enzyme [K04487; EC 2.8.1.7]
* K6T13_12290: cysteine desulfurase [K04487; EC 2.8.1.7]
* K6T13_10085: sulfurtransferase [K01011; EC 2.8.1.1, 2.8.1.2]
* K6T13_15265: sulfurtransferase [K01011; EC 2.8.1.1, 2.8.1.2]
* K6T13_11110: sulfurtransferase TusA family protein [K04085; EC 2.8.1.-]
* mnmA (K6T13_12285): tRNA 2-thiouridine(34) synthase MnmA [K00566; EC 2.8.1.13]
* K6T13_05335: molybdenum cofactor biosynthesis protein MoaE [K03635; EC 2.8.1.12]
* moaA (K6T13_08735): GTP 3',8-cyclase MoaA [K03639; EC 4.1.99.22]
* K6T13_12980: MoaD/ThiS family protein [K03636]
* K6T13_14765: MoaD/ThiS family protein [K03636]
* K6T13_15325: MoaD/ThiS family protein [K03636]
* moeZ (K6T13_05100): adenylyltransferase/sulfurtransferase MoeZ [K21147; EC 2.7.7.80, 2.7.7.-, 2.8.1.11, 2.8.1.-]
* moaC (K6T13_02525): cyclic pyranopterin monophosphate synthase MoaC [K03637; EC 4.6.1.17]
* K6T13_12975: cysteine synthase family protein [K21148; EC 2.5.1.113]
* K6T13_12985: M67 family metallopeptidase [K21140; EC 3.13.1.6]

The pathway described above: Sulfur relay system - Nocardioides coralli
KEGG pathway ncq04122
Class: Genetic Information Processing > Folding, sorting and degradation
